Toluene degradation - Thalassobellus suaedae
KEGG pathway tsx00623
Organism: Thalassobellus suaedae (Prokaryotes > Bacteria > Bacteroidota > Thalassobellus)
Projected from a reference pathway through KEGG orthologs, so not all of it need apply to this organism.
Only part of this genome's gene assignments is listed here.
Class: Metabolism > Xenobiotics biodegradation and metabolism

## Reactions
* 3-Chloro-2-methyldienelactone => 3-Chloro-2-methylmaleylacetate. 3-Chloro-2-methyldienelactone + H2O <=> 3-Chloro-2-methylmaleylacetate (R09220, EC 3.1.1.45). Catalysed by carboxymethylenebutenolidase: RHP49_03950.
* 2-Chloro-5-methyl-cis-dienelactone => 2-Chloro-5-methylmaleylacetate. 2-Chloro-5-methyl-cis-dienelactone + H2O <=> 2-Chloro-5-methylmaleylacetate (R09222, EC 3.1.1.45). Catalysed by carboxymethylenebutenolidase: RHP49_03950.
